L-proline biosynthesis in Terrisporobacter othiniensis

Class: Amino-acid biosynthesis. Proteins placed by automatic annotation (unreviewed entries).

Sub-pathway: L-proline from L-glutamate 5-semialdehyde
Step 1 of 1: pyrroline-5-carboxylate reductase (EC 1.5.1.2). Genes: proC (QX51_00605, A0A0B3WW63)
  L-proline + NAD(+) = (S)-1-pyrroline-5-carboxylate + NADH + 2 H(+) [RHEA:14105]
  L-proline + NADP(+) = (S)-1-pyrroline-5-carboxylate + NADPH + 2 H(+) [RHEA:14109]
Step 1 of 1: pyrroline-5-carboxylate reductase (EC 1.5.1.2). Genes: proC (QX51_17115, A0A0B3VGF2)
  L-proline + NADP(+) = (S)-1-pyrroline-5-carboxylate + NADPH + 2 H(+) [RHEA:14109]
  L-proline + NAD(+) = (S)-1-pyrroline-5-carboxylate + NADH + 2 H(+) [RHEA:14105]
